RNA polymerase in Simplicispira suum SC1-8

Genome GCF_003008595.1 (Betaproteobacteria); 8 of 16 orthologous groups present.

- RpoA, DNA-directed RNA polymerase, alpha subunit/40 kD subunit (COG0202): C6571_RS05335 (WP_106445775.1, 330 aa)
- RpoB, DNA-directed RNA polymerase, beta subunit/140 kD subunit (COG0085): C6571_RS05845 (WP_106445862.1, 1374 aa)
- RpoC, DNA-directed RNA polymerase, beta' subunit/160 kD subunit (COG0086): C6571_RS05840 (WP_106445861.1, 1410 aa)
- RpoD, DNA-directed RNA polymerase, sigma subunit (sigma70/sigma32) (COG0568): C6571_RS12060 (WP_106446895.1, 311 aa), C6571_RS13855 (WP_106447207.1, 783 aa)
- RpoE, DNA-directed RNA polymerase specialized sigma subunit, sigma24 family (COG1595): C6571_RS00180 (WP_106444842.1, 189 aa), C6571_RS02970 (WP_106445370.1, 213 aa), C6571_RS07710 (WP_106446164.1, 184 aa), C6571_RS09775 (WP_106446516.1, 180 aa), C6571_RS10960 (WP_106446710.1, 240 aa), C6571_RS11570 (WP_106446812.1, 191 aa), C6571_RS15950 (WP_170094773.1, 200 aa), C6571_RS16645 (WP_245901320.1, 280 aa)
- RpoN, DNA-directed RNA polymerase specialized sigma subunit, sigma54 homolog (COG1508): C6571_RS05740 (WP_106445845.1, 519 aa)
- RpoZ, DNA-directed RNA polymerase, subunit K/omega (COG1758): C6571_RS11760 (WP_106446842.1, 67 aa)
- FliA, DNA-directed RNA polymerase specialized sigma subunit (COG1191): C6571_RS10045 (WP_106446562.1, 241 aa)
Not found in this genome: RpoE (COG3343), RpoEps (COG5503), RpoF (COG1460), RPB5 (COG2012), RPB7 (COG1095), RPB9 (COG1594), RPB11 (COG1761), RPC10 (COG1996)
